Pathway: Valine, leucine and isoleucine biosynthesis - Thermosipho ferrireducens
KEGG pathway tfe00290
Organism: Thermosipho ferrireducens (Prokaryotes > Bacteria > Thermotogota > Thermosipho)
Genes are placed on KEGG's reference pathway by orthology. The organism may not use every step.
Class: Metabolism > Amino acid metabolism

Reactions
  3-Methyl-2-oxobutanoic acid => L-Valine. L-Valine + 2-Oxoglutarate <=> 3-Methyl-2-oxobutanoic acid + L-Glutamate (R01214, EC 2.6.1.42). Catalysed by branched-chain amino acid aminotransferase: JYK00_01745.
  (S)-3-Methyl-2-oxopentanoic acid => L-Isoleucine. L-Isoleucine + 2-Oxoglutarate <=> (S)-3-Methyl-2-oxopentanoic acid + L-Glutamate (R02199, EC 2.6.1.42). Catalysed by branched-chain amino acid aminotransferase: JYK00_01745.
  L-Leucine <=> 4-Methyl-2-oxopentanoate. L-Leucine + 2-Oxoglutarate <=> 4-Methyl-2-oxopentanoate + L-Glutamate (R01090, EC 2.6.1.42). Catalysed by branched-chain amino acid aminotransferase: JYK00_01745.
